Selenocysteinyl-tRNA(Sec) biosynthesis in Bifidobacterium moukalabense DSM 27321

Class: Aminoacyl-tRNA biosynthesis. Proteins placed by automatic annotation (unreviewed entries).

Sub-pathway: L-seryl-tRNA(Sec) from L-serine and tRNA(Sec)
Step 1 of 1: serine--tRNA ligase (EC 6.1.1.11). Genes: serS (BMOU_1762, W4N8D0)
  tRNA(Sec) + L-serine + ATP = L-seryl-tRNA(Sec) + AMP + diphosphate + H(+) [RHEA:42580]
  tRNA(Ser) + L-serine + ATP = L-seryl-tRNA(Ser) + AMP + diphosphate + H(+) [RHEA:12292]
